Pyruvate fermentation to lactate in Vicugna pacos

Class: Fermentation. Proteins placed by automatic annotation (unreviewed entries).

Sub-pathway: (S)-lactate from pyruvate
Step 1 of 1: L-lactate dehydrogenase (EC 1.1.1.27). Genes: LDHB (A0A6I9HYY2), LOC102530736 (A0A6I9IDR0), LDHA (A0A6I9IFT7), LDHAL6B (A0A6J3ASW8)
  (S)-lactate + NAD(+) = pyruvate + NADH + H(+) [RHEA:23444]
